Pathway: Phenylalanine, tyrosine and tryptophan biosynthesis - Geothrix oryzae
KEGG pathway gex00400
Organism: Geothrix oryzae (Prokaryotes > Bacteria > Acidobacteriota > Geothrix)
Derived from the reference map by orthology, which does not show that the pathway is active here.
Only part of this genome's gene assignments is listed here.
Class: Metabolism > Amino acid metabolism

Tryptophan biosynthesis, chorismate => tryptophan (module M00023, complete in this genome)
1) Chorismate => Anthranilate. Chorismate + Ammonia <=> Anthranilate + Pyruvate + H2O (R00985, EC 4.1.3.27). Catalysed by anthranilate synthase component I: trpE (GETHOR_14870); anthranilate synthase component II: trpG (GETHOR_14860). Alternatively: Chorismate + L-Glutamine <=> Anthranilate + Pyruvate + L-Glutamate (R00986, EC 4.1.3.27). Catalysed by anthranilate synthase component I: trpE; anthranilate synthase component II: trpG.
2) Anthranilate <=> N-(5-Phospho-D-ribosyl)anthranilate. N-(5-Phospho-D-ribosyl)anthranilate + Diphosphate <=> Anthranilate + 5-Phospho-alpha-D-ribose 1-diphosphate (R01073, EC 2.4.2.18). Catalysed by anthranilate phosphoribosyltransferase: trpD (GETHOR_14850).
3) N-(5-Phospho-D-ribosyl)anthranilate <=> 1-(2-Carboxyphenylamino)-1-deoxy-D-ribulose 5-phosphate (R03509, EC 5.3.1.24). Catalysed by phosphoribosylanthranilate isomerase: trpF (GETHOR_14830).
4) 1-(2-Carboxyphenylamino)-1-deoxy-D-ribulose 5-phosphate <=> Indoleglycerol phosphate. 1-(2-Carboxyphenylamino)-1-deoxy-D-ribulose 5-phosphate <=> Indoleglycerol phosphate + CO2 + H2O (R03508, EC 4.1.1.48). Catalysed by indole-3-glycerol phosphate synthase: trpC (GETHOR_14840).
5) Indoleglycerol phosphate <=> L-Tryptophan. L-Serine + Indoleglycerol phosphate <=> L-Tryptophan + D-Glyceraldehyde 3-phosphate + H2O (R02722, EC 4.2.1.20). Catalysed by tryptophan synthase alpha chain: trpA (GETHOR_14810); tryptophan synthase beta chain: trpB (GETHOR_14820).

Shikimate pathway, phosphoenolpyruvate + erythrose-4P => chorismate (module M00022, partly present)
1) Phosphoenolpyruvate + D-Erythrose 4-phosphate => 2-Dehydro-3-deoxy-D-arabino-heptonate 7-phosphate. Phosphoenolpyruvate + D-Erythrose 4-phosphate + H2O <=> 2-Dehydro-3-deoxy-D-arabino-heptonate 7-phosphate + Orthophosphate (R01826, EC 2.5.1.54). Catalysed by 3-deoxy-7-phosphoheptulonate synthase: GETHOR_23850, GETHOR_27590; 3-deoxy-7-phosphoheptulonate synthase: GETHOR_18900.
2) 2-Dehydro-3-deoxy-D-arabino-heptonate 7-phosphate => 3-Dehydroquinate. 2-Dehydro-3-deoxy-D-arabino-heptonate 7-phosphate <=> 3-Dehydroquinate + Orthophosphate (R03083, EC 4.2.3.4). Catalysed by 3-dehydroquinate synthase: GETHOR_19700.
3) 3-Dehydroquinate <=> 3-Dehydroshikimate. 3-Dehydroquinate <=> 3-Dehydroshikimate + H2O (R03084, EC 4.2.1.10). Catalysed by 3-dehydroquinate dehydratase / shikimate dehydrogenase: GETHOR_10610.
4) 3-Dehydroshikimate <=> Shikimate. Shikimate + NADP+ <=> 3-Dehydroshikimate + NADPH + H+ (R02413, EC 1.1.1.25). Catalysed by 3-dehydroquinate dehydratase / shikimate dehydrogenase: GETHOR_10610.
5) Shikimate => Shikimate 3-phosphate. Reaction R02412.
6) Shikimate 3-phosphate <=> 5-O-(1-Carboxyvinyl)-3-phosphoshikimate. Phosphoenolpyruvate + Shikimate 3-phosphate <=> Orthophosphate + 5-O-(1-Carboxyvinyl)-3-phosphoshikimate (R03460, EC 2.5.1.19). Catalysed by 3-phosphoshikimate 1-carboxyvinyltransferase: aroA (GETHOR_28140).
7) 5-O-(1-Carboxyvinyl)-3-phosphoshikimate => Chorismate. 5-O-(1-Carboxyvinyl)-3-phosphoshikimate <=> Chorismate + Orthophosphate (R01714, EC 4.2.3.5). Catalysed by chorismate synthase: aroC (GETHOR_16760).

Phenylalanine biosynthesis, chorismate => phenylpyruvate => phenylalanine (module M00024, partly present)
1) Chorismate <=> Prephenate (R01715, EC 5.4.99.5). Catalysed by chorismate mutase / prephenate dehydratase: pheA (GETHOR_03210).
2) Prephenate => Phenylpyruvate. Prephenate <=> Phenylpyruvate + H2O + CO2 (R01373, EC 4.2.1.51). Catalysed by chorismate mutase / prephenate dehydratase: pheA.
3) Phenylpyruvate <=> L-Phenylalanine. L-Phenylalanine + 2-Oxoglutarate <=> Phenylpyruvate + L-Glutamate (R00694, EC 2.6.1.1, 2.6.1.57, 2.6.1.9). Catalysed by aspartate aminotransferase: aspC (GETHOR_20940); histidinol-phosphate aminotransferase: hisC2 (GETHOR_07090), GETHOR_12630; aromatic-amino-acid transaminase: GETHOR_02900.

Further reactions
- 3-(4-Hydroxyphenyl)pyruvate <=> L-Tyrosine. L-Tyrosine + 2-Oxoglutarate <=> 3-(4-Hydroxyphenyl)pyruvate + L-Glutamate (R00734, EC 2.6.1.1, 2.6.1.57, 2.6.1.9). Catalysed by aspartate aminotransferase: aspC; histidinol-phosphate aminotransferase: hisC2, GETHOR_12630; aromatic-amino-acid transaminase: GETHOR_02900.
- Prephenate => L-Arogenate. Oxaloacetate + L-Arogenate <=> L-Aspartate + Prephenate (R01731, EC 2.6.1.57). Catalysed by aromatic-amino-acid transaminase: GETHOR_02900.
- L-Arogenate => L-Phenylalanine. L-Arogenate <=> L-Phenylalanine + H2O + CO2 (R00691, EC 4.2.1.51). Catalysed by chorismate mutase / prephenate dehydratase: pheA.
- Indoleglycerol phosphate <=> Indole. Indoleglycerol phosphate <=> Indole + D-Glyceraldehyde 3-phosphate (R02340, EC 4.2.1.20). Catalysed by tryptophan synthase alpha chain: trpA; tryptophan synthase beta chain: trpB.
- Indole => L-Tryptophan. L-Serine + Indole <=> L-Tryptophan + H2O (R00674, EC 4.2.1.20). Catalysed by tryptophan synthase alpha chain: trpA; tryptophan synthase beta chain: trpB.
- L-Phenylalanine => L-Tyrosine. Tetrahydrobiopterin + L-Phenylalanine + Oxygen <=> Dihydrobiopterin + L-Tyrosine + H2O (R01795, EC 1.14.16.1). Catalysed by phenylalanine-4-hydroxylase: GETHOR_18110.

Modules complete in this genome
- Tryptophan biosynthesis, chorismate => tryptophan (M00023)
